Regulon: Cagra.1226s0091 targets
Species: Capsella grandiflora
Database: PlantRegMap
Method: promoter scan with the factor's binding motif, no further support

Genes with the motif in their promoter (381):
Cagra.0001s0025, Cagra.0003s0007, Cagra.0004s0025, Cagra.0053s0027, Cagra.0062s0042, Cagra.0076s0003, Cagra.0084s0002, Cagra.0084s0042, Cagra.0084s0058, Cagra.0086s0009, Cagra.0086s0051, Cagra.0094s0004, Cagra.0104s0008, Cagra.0114s0005, Cagra.0133s0095, Cagra.0147s0019, Cagra.0147s0057, Cagra.0149s0009, Cagra.0182s0001, Cagra.0202s0054, Cagra.0210s0007, Cagra.0210s0011, Cagra.0216s0024, Cagra.0239s0002, Cagra.0239s0041,
Cagra.0239s0054, Cagra.0248s0093, Cagra.0255s0002, Cagra.0255s0026, Cagra.0259s0004, Cagra.0268s0006, Cagra.0301s0022, Cagra.0301s0023, Cagra.0301s0066, Cagra.0301s0113, Cagra.0316s0058, Cagra.0334s0022, Cagra.0342s0045, Cagra.0427s0003, Cagra.0427s0004, Cagra.0430s0034, Cagra.0448s0009, Cagra.0448s0022, Cagra.0487s0019, Cagra.0493s0014, Cagra.0495s0027, Cagra.0503s0001, Cagra.0534s0030, Cagra.0534s0031, Cagra.0537s0001,
Cagra.0542s0001, Cagra.0542s0042, Cagra.0542s0049, Cagra.0542s0051, Cagra.0551s0020, Cagra.0551s0047, Cagra.0566s0005, Cagra.0566s0018, Cagra.0568s0058, Cagra.0568s0112, Cagra.0568s0148, Cagra.0568s0242, Cagra.0569s0024, Cagra.0575s0002, Cagra.0605s0062, Cagra.0605s0064, Cagra.0605s0104, Cagra.0612s0018, Cagra.0618s0002, Cagra.0622s0003, Cagra.0622s0004, Cagra.0628s0001, Cagra.0664s0046, Cagra.0666s0011, Cagra.0683s0001,
Cagra.0684s0003, Cagra.0684s0037, Cagra.0690s0046, Cagra.0690s0047, Cagra.0698s0029, Cagra.0716s0039, Cagra.0716s0049, Cagra.0716s0057, Cagra.0753s0019, Cagra.0796s0020, Cagra.0799s0105, Cagra.0824s0009, Cagra.0824s0042, Cagra.0824s0062, Cagra.0824s0126, Cagra.0824s0127, Cagra.0860s0007, Cagra.0860s0029, Cagra.0894s0002, Cagra.0897s0073, Cagra.0897s0086, Cagra.0897s0092, Cagra.0917s0032, Cagra.0917s0036, Cagra.0917s0069,
Cagra.0925s0057, Cagra.0926s0011, Cagra.0926s0060, Cagra.0926s0096, Cagra.0926s0105, Cagra.0926s0118, Cagra.0943s0006, Cagra.0946s0044, Cagra.0993s0035, Cagra.1013s0008, Cagra.1013s0009, Cagra.10221s0017, Cagra.10221s0022, Cagra.1022s0001, Cagra.1036s0025, Cagra.10399s0012, Cagra.1043s0003, Cagra.10445s0001, Cagra.1078s0020, Cagra.1085s0012, Cagra.1120s0004, Cagra.11216s0004, Cagra.1131s0007, Cagra.1131s0008, Cagra.1150s0031,
Cagra.11546s0006, Cagra.1157s0025, Cagra.11694s0001, Cagra.1179s0001, Cagra.1226s0005, Cagra.1226s0035, Cagra.1226s0073, Cagra.1232s0017, Cagra.12385s0003, Cagra.1246s0004, Cagra.1264s0014, Cagra.1268s0026, Cagra.1268s0055, Cagra.12893s0001, Cagra.13073s0001, Cagra.1310s0016, Cagra.13170s0002, Cagra.1317s0005, Cagra.1317s0020, Cagra.1365s0037, Cagra.1365s0057, Cagra.1365s0124, Cagra.1383s0010, Cagra.1383s0012, Cagra.1383s0063,
Cagra.1390s0021, Cagra.1390s0027, Cagra.13923s0002, Cagra.13960s0004, Cagra.1398s0039, Cagra.1399s0002, Cagra.14044s0003, Cagra.1459s0001, Cagra.1472s0011, Cagra.14740s0001, Cagra.14813s0002, Cagra.1508s0002, Cagra.1508s0005, Cagra.1508s0012, Cagra.1508s0126, Cagra.1508s0131, Cagra.1508s0149, Cagra.1511s0003, Cagra.15158s0003, Cagra.1517s0007, Cagra.15225s0006, Cagra.1531s0001, Cagra.15542s0003, Cagra.1562s0042, Cagra.1582s0004,
Cagra.1582s0005, Cagra.15951s0001, Cagra.1595s0025, Cagra.16014s0001, Cagra.1629s0042, Cagra.1632s0020, Cagra.1642s0033, Cagra.1642s0079, Cagra.1655s0016, Cagra.1659s0002, Cagra.1671s0026, Cagra.1671s0158, Cagra.1671s0171, Cagra.1671s0184, Cagra.1671s0200, Cagra.1671s0244, Cagra.1671s0269, Cagra.1671s0294, Cagra.1671s0338, Cagra.1671s0339, Cagra.1671s0367, Cagra.1671s0368, Cagra.1681s0053, Cagra.1681s0054, Cagra.1681s0055,
Cagra.1695s0005, Cagra.1695s0031, Cagra.1696s0049, Cagra.1718s0020, Cagra.1725s0064, Cagra.1725s0077, Cagra.17504s0001, Cagra.1752s0003, Cagra.17854s0001, Cagra.1822s0009, Cagra.1822s0040, Cagra.1822s0045, Cagra.1822s0046, Cagra.1822s0077, Cagra.1838s0042, Cagra.1838s0043, Cagra.1884s0003, Cagra.1889s0010, Cagra.1890s0002, Cagra.1914s0008, Cagra.1914s0017, Cagra.1914s0023, Cagra.1945s0005, Cagra.1945s0012, Cagra.1960s0013,
Cagra.1981s0011, Cagra.1981s0024, Cagra.1981s0025, Cagra.1984s0002, Cagra.2007s0035, Cagra.20881s0001, Cagra.2117s0042, Cagra.2175s0018, Cagra.2175s0019, Cagra.2175s0043, Cagra.2179s0054, Cagra.21934s0001, Cagra.2235s0017, Cagra.2238s0003, Cagra.2238s0012, Cagra.2238s0014, Cagra.2238s0060, Cagra.2240s0027, Cagra.2240s0034, Cagra.2240s0038, Cagra.2240s0039, Cagra.2248s0010, Cagra.2281s0026, Cagra.2306s0033, Cagra.2306s0034,
Cagra.2310s0008, Cagra.2337s0010, Cagra.2350s0051, Cagra.2374s0062, Cagra.2481s0004, Cagra.2481s0014, Cagra.24870s0001, Cagra.24962s0001, Cagra.2515s0039, Cagra.2515s0047, Cagra.2516s0015, Cagra.2519s0061, Cagra.2564s0023, Cagra.2566s0012, Cagra.2611s0001, Cagra.2622s0050, Cagra.2623s0002, Cagra.2662s0011, Cagra.2692s0029, Cagra.2767s0006, Cagra.2793s0009, Cagra.2799s0001, Cagra.2858s0002, Cagra.2858s0003, Cagra.2864s0003,
Cagra.2864s0006, Cagra.2925s0041, Cagra.2935s0006, Cagra.2961s0048, Cagra.3055s0001, Cagra.3060s0003, Cagra.3132s0015, Cagra.3138s0003, Cagra.3145s0008, Cagra.3166s0001, Cagra.3264s0008, Cagra.3285s0016, Cagra.3356s0023, Cagra.3364s0005, Cagra.3366s0003, Cagra.3395s0001, Cagra.3467s0021, Cagra.3467s0029, Cagra.3467s0035, Cagra.3501s0043, Cagra.3501s0153, Cagra.3514s0002, Cagra.3514s0003, Cagra.3514s0004, Cagra.3517s0011,
Cagra.3517s0014, Cagra.3517s0016, Cagra.3545s0004, Cagra.3706s0044, Cagra.3706s0046, Cagra.3706s0059, Cagra.3782s0022, Cagra.3790s0013, Cagra.3841s0004, Cagra.3930s0006, Cagra.3954s0001, Cagra.3957s0009, Cagra.3957s0023, Cagra.3981s0002, Cagra.4003s0005, Cagra.4006s0022, Cagra.4082s0033, Cagra.4095s0002, Cagra.4111s0008, Cagra.4137s0016, Cagra.4195s0008, Cagra.4205s0019, Cagra.4268s0012, Cagra.4290s0012, Cagra.4297s0003,
Cagra.4326s0002, Cagra.4331s0005, Cagra.4354s0018, Cagra.4395s0070, Cagra.4395s0184, Cagra.4553s0013, Cagra.4554s0001, Cagra.4622s0004, Cagra.4622s0008, Cagra.4669s0005, Cagra.4673s0003, Cagra.4849s0017, Cagra.4849s0018, Cagra.4909s0001, Cagra.4961s0011, Cagra.5118s0039, Cagra.5118s0040, Cagra.5222s0007, Cagra.5222s0008, Cagra.5224s0007, Cagra.5249s0021, Cagra.5323s0011, Cagra.5476s0001, Cagra.5560s0001, Cagra.5575s0008,
Cagra.5641s0029, Cagra.5641s0030, Cagra.5647s0034, Cagra.5862s0012, Cagra.5996s0003, Cagra.6066s0007, Cagra.6133s0034, Cagra.6197s0016, Cagra.6296s0005, Cagra.6368s0004, Cagra.6631s0001, Cagra.6942s0010, Cagra.6942s0018, Cagra.6943s0015, Cagra.6943s0016, Cagra.7079s0003, Cagra.7079s0004, Cagra.7094s0002, Cagra.7167s0007, Cagra.7352s0004, Cagra.7793s0004, Cagra.7865s0004, Cagra.7874s0001, Cagra.7999s0002, Cagra.8085s0007,
Cagra.8287s0005, Cagra.8436s0004, Cagra.8477s0014, Cagra.8496s0001, Cagra.8967s0014, Cagra.9728s0001
